Organism: Marchantia polymorpha
Source: MapMan bin assignment (MapMan store resource 538)

Genes assigned to this bin (1):
- mapoly0007s0238

MapMan bin: Protein translocation > endoplasmic reticulum > GET post-translational insertion system > receptor component GET1
Identifier: 23.3.2.3
Parent bin: Protein translocation > endoplasmic reticulum > GET post-translational insertion system
